A KEGG organism pathway
Organism: Osmerus eperlanus (European smelt) (Eukaryotes > Animals > Fishes > other Teleostei)
Projected from a reference pathway through KEGG orthologs, so not all of it need apply to this organism.

Reaction sequence 1
(1) Pantothenate => D-4'-Phosphopantothenate. ATP + Pantothenate <=> ADP + D-4'-Phosphopantothenate (R03018, EC 2.7.1.33). Catalysed by type II pantothenate kinase: pank1a (134022542), pank2 (134026395), 134031005.
(2) D-4'-Phosphopantothenate => (R)-4'-Phosphopantothenoyl-L-cysteine. ATP + D-4'-Phosphopantothenate + L-Cysteine <=> AMP + Diphosphate + (R)-4'-Phosphopantothenoyl-L-cysteine (R04230, EC 6.3.2.51). Catalysed by phosphopantothenate---cysteine ligase (ATP): ppcs (134019836).
(3) (R)-4'-Phosphopantothenoyl-L-cysteine => Pantetheine 4'-phosphate. (R)-4'-Phosphopantothenoyl-L-cysteine <=> Pantetheine 4'-phosphate + CO2 (R03269, EC 4.1.1.36). Catalysed by phosphopantothenoylcysteine decarboxylase: ppcdc (134021491).
(4) Pantetheine 4'-phosphate <=> Dephospho-CoA. ATP + Pantetheine 4'-phosphate <=> Diphosphate + Dephospho-CoA (R03035, EC 2.7.7.3). Catalysed by phosphopantetheine adenylyltransferase / dephospho-CoA kinase: coasy (134031244).
(5) Dephospho-CoA => CoA. ATP + Dephospho-CoA <=> ADP + CoA (R00130, EC 2.7.1.24). Catalysed by dephospho-CoA kinase: dcakd (134031458); phosphopantetheine adenylyltransferase / dephospho-CoA kinase: coasy.

Reaction sequence 2
(1) Uracil <=> 5,6-Dihydrouracil. 5,6-Dihydrouracil + NADP+ <=> Uracil + NADPH + H+ (R00978, EC 1.3.1.2). Catalysed by dihydropyrimidine dehydrogenase (NADP+): dpydb (134036883).
(2) 5,6-Dihydrouracil => 3-Ureidopropionate. 5,6-Dihydrouracil + H2O <=> 3-Ureidopropionate (R02269, EC 3.5.2.2). Catalysed by dihydropyrimidinase: dpys (134023209).
(3) 3-Ureidopropionate => beta-Alanine. 3-Ureidopropionate + H2O <=> beta-Alanine + CO2 + Ammonia (R00905, EC 3.5.1.6). Catalysed by beta-ureidopropionase: upb1 (134014948).
(4) New starting compound: Thymine => (R)-5,6-Dihydrothymine. (R)-5,6-Dihydrothymine + NADP+ <=> Thymine + NADPH + H+ (R01415, EC 1.3.1.2). Catalysed by dihydropyrimidine dehydrogenase (NADP+): dpydb.
(5) (R)-5,6-Dihydrothymine => (R)-3-Ureidoisobutyrate. (R)-5,6-Dihydrothymine + H2O <=> (R)-3-Ureidoisobutyrate (R03055, EC 3.5.2.2). Catalysed by dihydropyrimidinase: dpys.
(6) (R)-3-Ureidoisobutyrate => (R)-3-Amino-2-methylpropanoate. (R)-3-Ureidoisobutyrate + H2O <=> (R)-3-Amino-2-methylpropanoate + CO2 + Ammonia (R04666, EC 3.5.1.6). Catalysed by beta-ureidopropionase: upb1.

Further reactions
L-Valine <=> 3-Methyl-2-oxobutanoic acid. L-Valine + 2-Oxoglutarate <=> 3-Methyl-2-oxobutanoic acid + L-Glutamate (R01214, EC 2.6.1.42). Catalysed by branched-chain amino acid aminotransferase: bcat2 (134036297), bcat1 (134037884).
3-Aminopropanal => beta-Alanine. 3-Aminopropanal + NAD+ + H2O <=> beta-Alanine + NADH + H+ (R00904, EC 1.2.1.3). Catalysed by aldehyde dehydrogenase (NAD+): aldh16a1 (134009054), 134023437, 134029259, 134029494, aldh3a2b (134039728).
Pantetheine 4'-phosphate <=> Dephospho-CoA. Dephospho-CoA + H2O <=> Pantetheine 4'-phosphate + AMP (R03036, EC 3.6.1.9). Catalysed by ectonucleotide pyrophosphatase/phosphodiesterase family member 1/3: enpp1 (134025341), 134041077.
CoA + Apo-[acyl-carrier protein] => Acyl-carrier protein + Adenosine 3',5'-bisphosphate. CoA + Apo-[acyl-carrier protein] <=> Adenosine 3',5'-bisphosphate + Acyl-carrier protein (R01625, EC 2.7.8.-). Catalysed by 4'-phosphopantetheinyl transferase: aasdhppt (134029227).
Pantetheine => Pantetheine 4'-phosphate. ATP + Pantetheine <=> ADP + Pantetheine 4'-phosphate (R02971, EC 2.7.1.33). Catalysed by type II pantothenate kinase: pank1a, pank2, 134031005.
N-((R)-Pantothenoyl)-L-cysteine => (R)-4'-Phosphopantothenoyl-L-cysteine. ATP + N-((R)-Pantothenoyl)-L-cysteine <=> ADP + (R)-4'-Phosphopantothenoyl-L-cysteine (R04391, EC 2.7.1.33). Catalysed by type II pantothenate kinase: pank1a, pank2, 134031005.

This pathway is Pantothenate and CoA biosynthesis - Osmerus eperlanus (European smelt).
KEGG pathway oep00770
Class: Metabolism > Metabolism of cofactors and vitamins

Modules complete in this genome
Pyrimidine degradation, uracil => beta-alanine, thymine => 3-aminoisobutanoate (M00046)
Coenzyme A biosynthesis, pantothenate => CoA (M00120)
